(R)-pantothenate biosynthesis in Nostoc commune NIES-4072

Class: Cofactor biosynthesis. Proteins placed by automatic annotation (unreviewed entries).

Sub-pathway: (R)-pantoate from 3-methyl-2-oxobutanoate
Step 1 of 2: 3-methyl-2-oxobutanoate hydroxymethyltransferase (EC 2.1.2.11). Genes: panB (NIES4072_04500, A0A2R5FME5)
  (6R)-5,10-methylene-5,6,7,8-tetrahydrofolate + 3-methyl-2-oxobutanoate + H2O = 2-dehydropantoate + (6S)-5,6,7,8-tetrahydrofolate [RHEA:11824]

Sub-pathway: beta-alanine from L-aspartate
Step 1 of 1: aspartate 1-decarboxylase (EC 4.1.1.11). Genes: panD (NIES4072_52790, A0A2R5FS54)
  L-aspartate + H(+) = beta-alanine + CO2 [RHEA:19497]

Sub-pathway: (R)-pantothenate from (R)-pantoate and beta-alanine
Step 1 of 1: pantoate--beta-alanine ligase (AMP-forming) (EC 6.3.2.1); (d)CMP kinase (EC 2.7.4.25). Genes: panC/cmk (NIES4072_02570, A0A2R5FLD8)
  (R)-pantoate + beta-alanine + ATP = (R)-pantothenate + AMP + diphosphate + H(+) [RHEA:10912]
  CMP + ATP = CDP + ADP [RHEA:11600]
  dCMP + ATP = dCDP + ADP [RHEA:25094]
